Pathway: C5-Branched dibasic acid metabolism - Caloenas nicobarica (Nicobar pigeon)
KEGG pathway cnic00660
Organism: Caloenas nicobarica (Nicobar pigeon) (Eukaryotes > Animals > Birds > other Neoaves)
Projected from a reference pathway through KEGG orthologs, so not all of it need apply to this organism.
Only part of this genome's gene assignments is listed here.
Class: Metabolism > Carbohydrate metabolism

Reactions
cis-Aconitate => Itaconate. cis-Aconitate <=> Itaconate + CO2 (R02243, EC 4.1.1.6). Catalysed by aconitate decarboxylase: 135993594, ACOD1 (136003008).
(3S)-Citramalyl-CoA <=> Pyruvate. (3S)-Citramalyl-CoA <=> Acetyl-CoA + Pyruvate (R00237, EC 4.1.3.25). Catalysed by (S)-citramalyl-CoA lyase: CLYBL (135989588).
